One subsystem of Path2Models BMID000000141856, a genome-scale metabolic model of Brachypodium distachyon: 15 reactions and 21 genes.
The model assigns no subsystems; reactions are grouped by the KEGG pathway of their KEGG reaction, so a group may be only a fragment of its pathway. Arrows are two-way because the pipeline did not curate directions.

1. MNXR59986_i, EC 2.4.1.143
   UDP + MNXM4136 <=> UDP-N-acetyl-alpha-D-glucosamine(2-) + MNXM7900  (intracellular)
   Genes: LOC100832652

2. R05984_c, EC 3.2.1.114
   2 H2O + MNXM9313 <=> 2 D-mannopyranose + MNXM7900  (intracellular)
   Genes: LOC100822520

3. R05982_c, EC 3.2.1.113
   4 H2O + MNXM6479 <=> 4 D-mannopyranose + MNXM9328  (intracellular)
   Genes: LOC100820902 or LOC100824763

4. R05983_c, EC 2.4.1.101
   UDP + MNXM9313 <=> UDP-N-acetyl-alpha-D-glucosamine(2-) + MNXM9328  (intracellular)
   Genes: LOC100835640

5. UDP-N-acetyl-D-glucosamine:N-acetyl-D-glucosaminyl diphosphodolichol N-acetyl-D-glucosaminyltransferase, EC 2.4.1.141
   H(+) + UDP + N,N'-Diacetylchitobiosyldiphosphodolichol <=> UDP-N-acetyl-alpha-D-glucosamine(2-) + N-Acetyl-D-glucosaminyldiphosphodolichol  (intracellular)
   Genes: LOC100833273 or LOC100832454 or LOC100833191

6. alpha 1,2-mannosyloligosaccharide alpha-D-mannohydrolase, EC 3.2.1.113
   H2O + MNXM6479 <=> D-mannopyranose + MNXM7899  (intracellular)
   Genes: LOC100820902 or LOC100824763

7. R05976_c, EC 2.4.99.18
   Dolichyl diphosphate + MNXM9288 <=> Protein asparagine + MNXM9308  (intracellular)
   Genes: LOC100821674 or LOC100824594 or LOC100826386 or LOC100831476 or LOC100832679 or LOC100834948 or LOC100840112

8. MNXR36298_i, EC 2.4.1.260
   Dolichyl phosphate + MNXM9273 <=> Dolichyl phosphate D-mannose + MNXM9265  (intracellular)
   Genes: LOC100830072

9. R06258_c, EC 2.4.1.258
   Dolichyl phosphate + MNXM9262 <=> Dolichyl phosphate D-mannose + (alpha-D-Mannosyl)4-beta-D-mannosyl-diacetylchitobiosyldiphosphodolichol  (intracellular)
   Genes: LOC100822122

10. R06261_c, EC 2.4.1.261
   Dolichyl phosphate D-mannose + MNXM9273 <=> (alpha-D-Mannosyl)8-beta-D-mannosyl-diacetylchitobiosyldiphosphodolichol + Dolichyl phosphate  (intracellular)
   Genes: LOC100845981

11. glycosyl transferase family 1 protein, EC 2.4.1.131
   GDP-alpha-D-mannose + MNXM9326 <=> GDP(2-) + (alpha-D-Mannosyl)4-beta-D-mannosyl-diacetylchitobiosyldiphosphodolichol  (intracellular)
   Genes: LOC100841990

12. GDPmannose:glycolipid 1,3-alpha-D-mannosyltransferase, EC 2.4.1.132
   GDP(2-) + alpha-D-Mannosyl-beta-D-mannosyl-diacetylchitobiosyldiphosphodolichol <=> beta-D-Mannosyldiacetylchitobiosyldiphosphodolichol + GDP-alpha-D-mannose  (intracellular)
   Genes: LOC100838439

13. GDPmannose:chitobiosyldiphosphodolichol beta-D-mannosyltransferase, EC 2.4.1.142
   GDP(2-) + beta-D-Mannosyldiacetylchitobiosyldiphosphodolichol <=> N,N'-Diacetylchitobiosyldiphosphodolichol + GDP-alpha-D-mannose  (intracellular)
   Genes: LOC100828564

14. GDP-mannose:glycolipid 1,2-alpha-D-mannosyltransferase, EC 2.4.1.131
   GDP-alpha-D-mannose + MNXM9296 <=> GDP(2-) + MNXM9326  (intracellular)
   Genes: LOC100841990

15. GDP-D-mannose:D-Man-alpha-(1->3)-D-Man-beta-(1->4)-D-GlcNAc-beta-(1->4)-D-GlcNAc-diphosphodolichol alpha-6-mannosyltransferase, EC 2.4.1.257
   GDP(2-) + MNXM9296 <=> alpha-D-Mannosyl-beta-D-mannosyl-diacetylchitobiosyldiphosphodolichol + GDP-alpha-D-mannose  (intracellular)
   Genes: LOC100838439

Subsystem: Various types of N-glycan biosynthesis